Porphyrin and chlorophyll metabolism in uncultured Gardnerella sp.
Subsystem of 293424.6 (emmamglass/bacterialvaginosis_interactions), a genome-scale metabolic model of uncultured Gardnerella sp.. It holds 7 reactions and 9 genes.
The model file names no subsystems; reactions are grouped by the subsystem or pathway that their identifiers have in BiGG, VMH, KEGG or MetaCyc, so a group may be only a fragment of its pathway.
Gene identifiers with a prefix, such as clg:Calag_1153, appear to be sequence matches in KEGG and can belong to other species.

1. Uroporphyrinogen Methyltransferase, EC 2.1.1.107
   2 S-Adenosyl-L-methionine + UroporphyrinogenIII ⇌ 2 S-Adenosyl-homocysteine + Precorrin 2 + H+  (cytosol)
   Genes: clg:Calag_1153

2. S-Adenosyl-L-Methionine:Cobalt-Precorrin-5B (C1)-Methyltransferase, EC 2.1.1.195
   Cobalt-precorrin 5B + S-Adenosyl-L-methionine ⇌ Cobalt-precorrin 6 + S-Adenosyl-homocysteine + H+  (cytosol)
   Genes: pth:PTH_0951 or fpra:CG447_11805

3. Magnesium-protoporphyrin IX chelatase, EC 6.6.1.1
   Mg + Protoporphyrin + H2O + ATP ⇌ Mg-protoporphyrin IX + ADP + Phosphate + 3 H+  (cytosol)
   Genes: cij:WG74_05010 or mka:MK0192

4. Coproporphyrinogen-Iii:S-Adenosyl-L-Methionine Oxidoreductase(Decarboxylating), EC 1.3.98.3, 1.3.99.22
   CoproporphyrinogenIII + 2 S-Adenosyl-L-methionine ⇌ ProtoporphyrinogenIX + 2 5'-Deoxyadenosine + 2 CO2 + 2 L-Methionine  (cytosol)
   Genes: dfo:Dform_00671

5. (S)-4-Amino-5-oxopentanoate 4,5-aminomutase, EC 5.4.3.8
   L-Glutamate1-semialdehyde ⇌ 5-Aminolevulinate  (cytosol)
   Genes: ckp:ckrop_1905

6. Anaerobic Cobalt Chelatase, EC 4.99.1.3
   Co2+ + Sirohydrochlorin ⇌ Cobalt-precorrin 2 + 2 H+  (cytosol)
   Genes: kal:KALB_1452

7. alpha-ribazole 5-phosphate phosphatase, EC 3.1.3.73
   alpha-Ribazole 5'-phosphate + H2O → alpha-Ribazole + Phosphate  (cytosol)
   Genes: cjk:jk0669

Genes: clg:Calag_1153, cij:WG74_05010, mka:MK0192, pth:PTH_0951, fpra:CG447_11805, dfo:Dform_00671, ckp:ckrop_1905, kal:KALB_1452, cjk:jk0669